Glycogen metabolism in Fasciola gigantica

Class: Glycan biosynthesis. Proteins placed by automatic annotation (unreviewed entries).

Other members. Genes: FGIG_01653 (A0A504YRU8), FGIG_01652 (A0A504YZC2), FGIG_08883 (A0A504Z3B6)
